A KEGG organism pathway
Organism: Nomia melanderi (Alkali bee) (Eukaryotes > Animals > Insects > Hymenoptera)
The steps and any description are KEGG's general ones. This genome's genes are matched to them by orthology.

## Genes
E(z) (116428165): histone-lysine N-methyltransferase E(z) [K11430; EC 2.1.1.356]
116427922: polycomb protein EED-like isoform X1 [K11462]
Su(z)12 (116426227): polycomb protein suz12-B isoform X1 [K11463]
Caf1-55 (116433916): probable histone-binding protein Caf1 isoform X1 [K10752]
Pcl (116428837): metal-response element-binding transcription factor 2 [K11485]
jing (116430117): ras guanine nucleotide exchange factor glfB-like [K17452]
Jarid2 (116424303): protein Jumonji [K11478]
calypso (116433616): ubiquitin carboxyl-terminal hydrolase calypso [K08588; EC 3.4.19.12]
Asx (116424506): polycomb protein Asx [K11471]
sxc (116425185): UDP-N-acetylglucosamine--peptide N-acetylglucosaminyltransferase 110 kDa subunit isoform X1 [K09667; EC 2.4.1.255]
Hcf (116428048): host cell factor isoform X1 [K14966]
116431032: transcriptional repressor protein YY1-like isoform X1 [K09201]
116427841: uncharacterized protein LOC116427841 isoform X1 [K23219]
FoxK (116432731): forkhead box protein K1 [K09404]
Sce (116428986): E3 ubiquitin-protein ligase RING1 isoform X1 [K10695; EC 2.3.2.27]
116428852: polycomb group protein Pc-like [K11455]
116429969: polyhomeotic-proximal chromatin protein-like isoform X1 [K11456]
Scm (116432961): polycomb protein Scm isoform X1 [K11461]
116425378: polycomb protein Sfmbt-like isoform X1 [K26269]
aurB (116428303): aurora kinase B [K11479; EC 2.7.11.1]
eff (116427835): ubiquitin-conjugating enzyme E2-17 kDa [K06689; EC 2.3.2.23]
Usp16-45 (116427300): ubiquitin carboxyl-terminal hydrolase 16 isoform X1 [K11844; EC 3.4.19.12]
RYBP (116424780): YY1-associated factor 2 [K11468]
116427982: jmjC domain-containing histone demethylation protein 1-like isoform X1 [K10276; EC 1.14.11.27]
SkpA (116430201): S-phase kinase-associated protein 1 [K03094]
Usp7 (116433232): ubiquitin carboxyl-terminal hydrolase 7-like [K11838; EC 3.4.19.12]
l(3)73Ah (116431626): polycomb group RING finger protein 3 [K11488]
CkIIbeta (116434856): casein kinase II subunit beta isoform X1 [K03115]
wap (116431465): DDB1- and CUL4-associated factor 7 [K11805]
116433993: testis-expressed protein 10 homolog [K14827]
116430209: histone acetyltransferase p300 [K04498; EC 2.3.1.48]
Dp (116429088): transcription factor Dp-1 [K04683]
Max (116425818): protein max isoform X1 [K04453]
l(3)mbt (116428348): lethal(3)malignant brain tumor-like protein 3 isoform X1 [K24387]
wds (116432008): protein will die slowly [K14963]
HDAC1 (116428129): histone deacetylase HDAC1 [K06067; EC 3.5.1.98]

Name of this pathway: Polycomb repressive complex - Nomia melanderi (Alkali bee)
KEGG pathway nmea03083
Class: Genetic Information Processing > Chromosome
